# Chromatin organisation > nucleosome remodeling > SWR1 chromatin remodeling complex > SWR1/NuA4-complexes shared module > recruitment factor component SWC4

Organism: Glycine max
Source: MapMan bin assignment (MapMan store resource 533)

Genes assigned to this bin (2):
- LOC100818926 (SWR1-complex protein 4)
- LOC100808220 (SWR1-complex protein 4)

Identifier: 12.4.4.7.3
Parent bin: Chromatin organisation > nucleosome remodeling > SWR1 chromatin remodeling complex > SWR1/NuA4-complexes shared module
